Target: Krt5
Organism: Rattus norvegicus (translated from human by orthology)
Evidence: text mining, prediction, high-throughput screens or automatic expansion of pathway diagrams; not curated as such by hand
Identifier: Q6P6Q2
Protein name: Keratin, type II cytoskeletal 5

Text-mined or predicted regulation:
1. Tp63 (Tumor protein 63) induces transcription of Krt5 [ExTRI; PMID 15750631, 17626181, 18927586, 19461998]
2. Smad7 induces transcription of Krt5 [ExTRI; PMID 17499880, 23475202]
3. A6HI87 induces transcription of Krt5 [ExTRI; PMID 24280726]
4. A6HTZ6 induces transcription of Krt5 [ExTRI; PMID 1545787]
5. A6KCU0 represses transcription of Krt5 [GEREDB; PMID 10805076]
6. Egr1 induces transcription of Krt5 [ExTRI; PMID 24647588]
7. Esr1 induces transcription of Krt5 [ExTRI; PMID 23184698]
8. Grhl3 induces transcription of Krt5 [ExTRI; PMID 24280726]
9. Nr4a3 (Nuclear receptor subfamily 4 group A member 3) induces transcription of Krt5 [ExTRI; PMID 23719032]
10. Transcription factors without a cited paper, each regulates transcription of Krt5: A0A0G2JXN7, A6J8V5, A6JIQ4, A6K7B1, A6KID6, Batf, Bcl11a, E2f6, Ebf1, Ep300, Foxa1, Hnf4a, Hnf4g, Myc, Nfkb1, Pax5, Rad21, Rxra, Spi1, Tcf12, Yy1 [ENCODE-distal]; A0A8I5ZMQ8 [ENCODE-distal, PAZAR, DoRothEA confidence D]; Nr3c1 [ENCODE-proximal]